Organism: Rattus norvegicus (translated from human by orthology)
Evidence: text mining, prediction, high-throughput screens or automatic expansion of pathway diagrams; not curated as such by hand

Text-mined or predicted regulation:
1. Transcription factors without a cited paper, each regulates transcription of [this gene product]: A0A8I5ZMQ8, E2f4, Egr1, Ets1, Fos, Foxa1, Gata3, Tfap2c [PAZAR, DoRothEA confidence D]; A0A8I5ZRK7, A6K2T4, Creb3l1 [ReMap, DoRothEA confidence D]; Gata2 [ENCODE-proximal, JASPAR, PAZAR, DoRothEA confidence C]

Target: A6KS21
Identifier: A6KS21